ABC transporters - Mycteria americana (wood stork)
KEGG pathway mame02010
Organism: Mycteria americana (wood stork) (Eukaryotes > Animals > Birds > other Neoaves)
Derived from the reference map by orthology, which does not show that the pathway is active here.
Only part of this genome's gene assignments is listed here.
Class: Environmental Information Processing > Membrane transport

Genes:
* CFTR (142406478): cystic fibrosis transmembrane conductance regulator [K05031; EC 5.6.1.6]
* ABCC8 (142410183): ATP-binding cassette subfamily C (CFTR/MRP) member 8 [K05032]
* ABCC9 (142411886): ATP-binding cassette subfamily C (CFTR/MRP) member 9 [K05033]
* ABCA1 (142402723): ATP-binding cassette, subfamily A (ABC1), member 1 [K05641]
* ABCA7 (142420225): ATP-binding cassette, subfamily A (ABC1), member 1 [K05641]
* ABCA3 (142416262): ATP-binding cassette, subfamily A (ABC1), member 3 [K05643]
* ABCA4 (142413110): ATP-binding cassette, subfamily A (ABC1), member 4 [K05644]
* ABCA12 (142414241): ATP-binding cassette, subfamily A (ABC1), member 12 [K05646]
* ABCA5 (142417676): ATP-binding cassette, subfamily A (ABC1), member 5 [K05648]
* TAP1 (142404137): ATP-binding cassette, subfamily B (MDR/TAP), member 2 [K05653; EC 7.4.2.14]
* TAP2 (142404149): ATP-binding cassette, subfamily B (MDR/TAP), member 3 [K05654; EC 7.4.2.14]
* ABCB8 (142405158): ATP-binding cassette, subfamily B (MDR/TAP), member 8 [K05655]
* ABCB10 (142406981): ATP-binding cassette, subfamily B (MDR/TAP), member 10 [K05657]
* ABCB1 (142406584): ATP-binding cassette, subfamily B (MDR/TAP), member 1 [K05658; EC 7.6.2.2]
* ABCB5 (142406607): ATP-binding cassette, subfamily B (MDR/TAP), member 5 [K05660]
* ABCB6 (142414744): ATP-binding cassette, subfamily B (MDR/TAP), member 6 [K05661]
* ABCB7 (142414932): ATP-binding cassette, subfamily B (MDR/TAP), member 7 [K05662]
* ABCB11 (142414611): ATP-binding cassette, subfamily B (MDR/TAP), member 11 [K05664]
* 142415975: ATP-binding cassette, subfamily C (CFTR/MRP), member 1 [K05665; EC 7.6.2.3]
* ABCC3 (142417747): ATP-binding cassette, subfamily C (CFTR/MRP), member 3 [K05667]
* ABCC5 (142412214): ATP-binding cassette, subfamily C (CFTR/MRP), member 5 [K05668]
* ABCC6 (142415977): ATP-binding cassette, subfamily C (CFTR/MRP), member 6 [K05669]
* 142416686: ATP-binding cassette, subfamily C (CFTR/MRP), member 13 [K05670]
* ABCC4 (142421755): ATP-binding cassette, subfamily C (CFTR/MRP), member 4 [K05673]
* ABCC10 (142407074): ATP-binding cassette, subfamily C (CFTR/MRP), member 10 [K05674]
* ABCD2 (142405075): ATP-binding cassette, subfamily D (ALD), member 2 [K05676; EC 7.6.2.4]
* ABCD3 (142412690): ATP-binding cassette, subfamily D (ALD), member 3 [K05677; EC 7.6.2.4]
* ABCD4 (142410520): ATP-binding cassette, subfamily D (ALD), member 4 [K05678; EC 7.6.2.8]
* ABCG1 (142417948): ATP-binding cassette, subfamily G (WHITE), member 1 [K05679]
* ABCG4 (142418735): ATP-binding cassette, subfamily G (WHITE), member 4 [K05680]
* ABCG2 (142409405): ATP-binding cassette, subfamily G (WHITE), member 2 [K05681]
* 142411296: ATP-binding cassette, subfamily G (WHITE), member 2 [K05681]
* ABCG5 (142407149): ATP-binding cassette, subfamily G (WHITE), member 5 (sterolin 1) [K05683]
* ABCG8 (142407793): ATP-binding cassette, subfamily G (WHITE), member 8 (sterolin 2) [K05684]
* 142407607: beta-defensin 1 [K23125]
